Fatty acid synthesis in Eubacterium sp 3 1 31
Subsystem of AGORA2 Eubacterium sp 3 1 31, a genome-scale metabolic model of Eubacterium sp 3 1 31, version 2.01. It holds 98 reactions and 8 genes.

- (R)-3-hydroxybutanoyl-CoA(4-) ⇌ crotonoyl-CoA(4-) + Water in the cytosol. 3-hydroxyacyl-CoA ((R)-3-hydroxybutanoyl-CoA) (EC 4.2.1.55), encoded by HMPREF0984_RS06095. MetaNetX MNXR154.
- ATP + Coenzyme A + tetradecanoate (n-C14:0) → AMP + Diphosphate + Tetradecanoyl-CoA (n-C14:0CoA) in the cytosol. Fatty-Acid- Coenzyme A Ligase (Tetradecanoate) (EC 6.2.1.3), encoded by HMPREF0984_RS09390.
- ATP + Coenzyme A + Hexadecanoate (n-C16:0) → AMP + Palmitoyl-CoA (n-C16:0CoA) + Diphosphate in the cytosol. C160 Fatty Acid Activation (EC 6.2.1.3), encoded by HMPREF0984_RS09390.
- ATP + Coenzyme A + Hexadecenoate (n-C16:1) ⇌ AMP + Hexadecenoyl-CoA (n-C16:1CoA) + Diphosphate in the cytosol. Fatty-Acid- Coenzyme A Ligase (Hexadecenoate), encoded by HMPREF0984_RS09390. MetaNetX MNXR99156.
- ATP + Coenzyme A + octadecanoate (n-C18:0) → AMP + Diphosphate + Stearoyl-CoA (n-C18:0CoA) in the cytosol. C180 Fatty Acid Activation (EC 6.2.1.3), encoded by HMPREF0984_RS09390.
- ATP + Coenzyme A + octadecenoate (n-C18:1) → AMP + Octadecenoyl-CoA (n-C18:1CoA) + Diphosphate in the cytosol. C181 Fatty Acid Activation (EC 6.2.1.3), encoded by HMPREF0984_RS09390.
- ATP + Coenzyme A + Fatty acid (Anteiso-C15:0) ⇌ fa4coa,Anteiso-C15:0 CoA Anteisopentadecanoyl-CoA + AMP + Diphosphate in the cytosol. fatty-acid--CoA ligase (ANTEISO15) (EC 6.2.1.3), encoded by HMPREF0984_RS09390. MetaNetX MNXR27602.
- ATP + Coenzyme A + Fatty acid (Anteiso-C17:0) ⇌ fa12coa,Anteiso-C17:0 CoA Anteisoheptadecanoyl-CoA + AMP + Diphosphate in the cytosol. fatty-acid--CoA ligase (ANTEISO17) (EC 6.2.1.3), encoded by HMPREF0984_RS09390. MetaNetX MNXR27605.
- ATP + Coenzyme A + Fatty acid (Iso-C14:0) ⇌ AMP + fa1coa,Iso-C14:0 CoA Isotetradecanoyl-CoA + Diphosphate in the cytosol. fatty-acid--CoA ligase (ISO14) (EC 6.2.1.3), encoded by HMPREF0984_RS09390. MetaNetX MNXR27601.
- ATP + Coenzyme A + Fatty acid (Iso-C15:0) ⇌ AMP + fa3coa,Iso-C15:0 CoA Isopentadecanoyl-CoA + Diphosphate in the cytosol. fatty-acid--CoA ligase (ISO15) (EC 6.2.1.3), encoded by HMPREF0984_RS09390. MetaNetX MNXR27603.
- ATP + Coenzyme A + Fatty acid (iso-C16:0) ⇌ AMP + fa6coa,Iso-C16:0 CoA Isohexadecanoyl-CoA + Diphosphate in the cytosol. fatty-acid--CoA ligase (ISO16) (EC 6.2.1.3), encoded by HMPREF0984_RS09390. MetaNetX MNXR27604.
- ATP + Coenzyme A + Fatty acid (Iso-C17:0) ⇌ AMP + fa11coa, Iso-C17:0 CoA Isoheptadecanoyl-CoA + Diphosphate in the cytosol. fatty-acid--CoA ligase (ISO17) (EC 6.2.1.3), encoded by HMPREF0984_RS09390. MetaNetX MNXR27606.
- Acetoacetyl-CoA + proton + Nicotinamide adenine dinucleotide - reduced ⇌ (S)-3-hydroxybutanoyl-CoA(4-) + Nicotinamide adenine dinucleotide in the cytosol. 3-hydroxyacyl-CoA dehydrogenase (acetoacetyl-CoA) (EC 1.1.1.35), encoded by unknown gene and HMPREF0984_RS06100. MetaNetX MNXR2899.
- 3-Oxohexanoyl-CoA + proton + Nicotinamide adenine dinucleotide - reduced ⇌ (S)-3-Hydroxyhexanoyl-CoA + Nicotinamide adenine dinucleotide in the cytosol. 3-hydroxyacyl-CoA dehydrogenase (3-oxohexanoyl-CoA) (EC 1.1.1.35), encoded by HMPREF0984_RS06100 and unknown gene. MetaNetX MNXR2901.
- 3-Oxooctanoyl-CoA + proton + Nicotinamide adenine dinucleotide - reduced ⇌ (S)-3-Hydroxyoctanoyl-CoA + Nicotinamide adenine dinucleotide in the cytosol. 3-hydroxyacyl-CoA dehydrogenase (3-oxooctanoyl-CoA) (EC 1.1.1.35), encoded by HMPREF0984_RS06100 and unknown gene. MetaNetX MNXR2902.
- 3-Oxodecanoyl-CoA + proton + Nicotinamide adenine dinucleotide - reduced ⇌ (S)-3-Hydroxydecanoyl-CoA + Nicotinamide adenine dinucleotide in the cytosol. 3-hydroxyacyl-CoA dehydrogenase (3-oxodecanoyl-CoA) (EC 1.1.1.35), encoded by HMPREF0984_RS06100 and unknown gene. MetaNetX MNXR2903.
- 3-Oxododecanoyl-CoA + proton + Nicotinamide adenine dinucleotide - reduced ⇌ (S)-3-Hydroxydodecanoyl-CoA + Nicotinamide adenine dinucleotide in the cytosol. 3-hydroxyacyl-CoA dehydrogenase (3-oxododecanoyl-CoA) (EC 1.1.1.35), encoded by HMPREF0984_RS06100 and unknown gene. MetaNetX MNXR2904.
- 3-Oxotetradecanoyl-CoA + proton + Nicotinamide adenine dinucleotide - reduced ⇌ (S)-3-Hydroxytetradecanoyl-CoA + Nicotinamide adenine dinucleotide in the cytosol. 3-hydroxyacyl-CoA dehydrogenase (3-oxotetradecanoyl-CoA) (EC 1.1.1.35), encoded by unknown gene and HMPREF0984_RS06100. MetaNetX MNXR2905.
- 3-oxopalmitoyl-CoA(4-) + proton + Nicotinamide adenine dinucleotide - reduced ⇌ (S)-3-Hydroxyhexadecanoyl-CoA + Nicotinamide adenine dinucleotide in the cytosol. 3-hydroxyacyl-CoA dehydrogenase (3-oxohexadecanoyl-CoA) (EC 1.1.1.35), encoded by unknown gene and HMPREF0984_RS06100. MetaNetX MNXR2906.
- (2S,3S)-3-hydroxy-2-methylbutanoyl-CoA(4-) + Nicotinamide adenine dinucleotide ⇌ 2-methylacetoacetyl-CoA(4-) + proton + Nicotinamide adenine dinucleotide - reduced in the cytosol. 3-hydroxyacyl-CoA dehydrogenase (2-Methylacetoacetyl-CoA) (EC 1.1.1.35), encoded by HMPREF0984_RS06100 and unknown gene. MetaNetX MNXR2909.
- (3S)-3-Hydroxyadipyl-CoA + Nicotinamide adenine dinucleotide → proton + Nicotinamide adenine dinucleotide - reduced + 3-Oxoadipyl-CoA in the cytosol. 3-hydroxyadipyl-CoA dehydrogenase (NADH) (EC 1.1.1.35), encoded by unknown gene and HMPREF0984_RS06100. MetaNetX MNXR60328.
- 10-methyl-3-hydroxy-dodecanoyl-ACP → 10-methyl-trans-dodec-2-enoyl-ACP + Water in the cytosol. 10-methyl-3-hydroxy-dodecanoyl-ACP hydro-lyase (EC 4.2.1.59), no gene assigned. MetaNetX MNXR27647.
- 10-methyl-trans-dodec-2-enoyl-ACP + proton + Nicotinamide adenine dinucleotide phosphate - reduced → 10-methyl-dodecanoyl-ACP + Nicotinamide adenine dinucleotide phosphate in the cytosol. 10mtddec2eACP[c][e]:nad[c]P+ oxidoreductase (A-specific) (EC 1.3.1.10), no gene assigned. MetaNetX MNXR27648.
- 10-methyl-dodecanoyl-ACP + proton + Malonyl-[acyl-carrier protein] → 12-methyl-3-oxo-tetra-decanoyl-ACP + acyl carrier protein + Carbon dioxide in the cytosol. 10-methyl-dodecanoyl-ACPmalonyl-[acyl-carrier-protein] C-acyltransferase (decarboxylating) (EC 2.3.1.41), encoded by HMPREF0984_RS01720 and HMPREF0984_RS01745. MetaNetX MNXR47558.
- 12-methyl-3-oxo-tetra-decanoyl-ACP + proton + Nicotinamide adenine dinucleotide phosphate - reduced ⇌ 12-methyl-3-hydroxy-tetra-decanoyl-ACP + Nicotinamide adenine dinucleotide phosphate in the cytosol. 12-methyl-3-oxo-tetra-decanoyl-ACPNADP+ oxidoreductase (EC 1.1.1.100), encoded by HMPREF0984_RS11385 or HMPREF0984_RS01740 or HMPREF0984_RS09845. MetaNetX MNXR27650.
- 12-methyl-3-hydroxy-tetra-decanoyl-ACP → 12-methyl-trans-tetra-dec-2-enoyl-ACP + Water in the cytosol. 12-methyl-3-hydroxy-tetra-decanoyl-ACP hydro-lyase (EC 4.2.1.59), no gene assigned. MetaNetX MNXR27651.
- 12-methyl-trans-tetra-dec-2-enoyl-ACP + proton + Nicotinamide adenine dinucleotide - reduced → 12-methyl-tetra-decanoyl-ACP + Nicotinamide adenine dinucleotide in the cytosol. 12-methyl-trans-tetra-dec-2-enoyl-ACPNAD+ oxidoreductase (A-specific) (EC 1.3.1.9), no gene assigned. MetaNetX MNXR27711.
- 12-methyl-tetra-decanoyl-ACP + proton + Malonyl-[acyl-carrier protein] → 14-methyl-3-oxo-hexa-decanoyl-ACP + acyl carrier protein + Carbon dioxide in the cytosol. 12-methyl-tetra-decanoyl-ACPmalonyl-[acyl-carrier-protein] C-acyltransferase (decarboxylating) (EC 2.3.1.41), encoded by HMPREF0984_RS01745 and HMPREF0984_RS01720. MetaNetX MNXR47559.
- 14-methyl-3-oxo-hexa-decanoyl-ACP + proton + Nicotinamide adenine dinucleotide phosphate - reduced ⇌ 14-methyl-3-hydroxy-hexa-decanoyl-ACP + Nicotinamide adenine dinucleotide phosphate in the cytosol. 14-methyl-3-oxo-hexa-decanoyl-ACPNADP+ oxidoreductase (EC 1.1.1.100), encoded by HMPREF0984_RS09845 or HMPREF0984_RS01740 or HMPREF0984_RS11385. MetaNetX MNXR27654.
- 14-methyl-3-hydroxy-hexa-decanoyl-ACP → 14-methyl-trans-hexa-dec-2-enoyl-ACP + Water in the cytosol. 14-methyl-3-hydroxy-hexa-decanoyl-ACP hydro-lyase (EC 4.2.1.59), no gene assigned. MetaNetX MNXR27655.
- 14-methyl-trans-hexa-dec-2-enoyl-ACP + proton + Nicotinamide adenine dinucleotide phosphate - reduced → 14-methyl-hexa-decanoyl-ACP + Nicotinamide adenine dinucleotide phosphate in the cytosol. 14mtpalm2eACP[c][e]:nad[c]P+ oxidoreductase (A-specific) (EC 1.3.1.10), no gene assigned. MetaNetX MNXR27656.
- acyl carrier protein + Carbon dioxide + Water + Myristoyl-ACP (n-C14:0ACP) + 2 Nicotinamide adenine dinucleotide phosphate → Dodecanoyl-ACP (n-C12:0ACP) + 3 proton + Malonyl-[acyl-carrier protein] + 2 Nicotinamide adenine dinucleotide phosphate - reduced in the cytosol. Fatty-acyl-ACP synthase (n-C14:0ACP), reversed, no gene assigned. MetaNetX MNXR55397.
- Dodecanoyl-ACP (n-C12:0ACP) + proton + Malonyl-[acyl-carrier protein] → 3-Oxotetradecanoyl-[acyl-carrier protein] + acyl carrier protein + Carbon dioxide in the cytosol. 3-oxoacyl-[acyl-carrier-protein] synthase (n-C14:0) (EC 2.3.1.41), encoded by HMPREF0984_RS01720 and HMPREF0984_RS01745. MetaNetX MNXR81382.
- 3-Oxotetradecanoyl-[acyl-carrier protein] + proton + Nicotinamide adenine dinucleotide phosphate - reduced ⇌ (R)-3-Hydroxytetradecanoyl-[acyl-carrier protein] + Nicotinamide adenine dinucleotide phosphate in the cytosol. 3-oxoacyl-[acyl-carrier-protein] reductase (n-C14:0) (EC 1.1.1.100), encoded by HMPREF0984_RS11385 or HMPREF0984_RS01740 or HMPREF0984_RS09845. MetaNetX MNXR68185.
- proton + Malonyl-[acyl-carrier protein] + Octanoyl-ACP (n-C8:0ACP) → 3-Oxodecanoyl-[acyl-carrier protein] + acyl carrier protein + Carbon dioxide in the cytosol. 3-oxoacyl-[acyl-carrier-protein] synthase (n-C10:0) (EC 2.3.1.41), encoded by HMPREF0984_RS01720 and HMPREF0984_RS01745. MetaNetX MNXR81380.
- 3-Oxodecanoyl-[acyl-carrier protein] + proton + Nicotinamide adenine dinucleotide phosphate - reduced ⇌ (R)-3-Hydroxydecanoyl-[acyl-carrier protein] + Nicotinamide adenine dinucleotide phosphate in the cytosol. 3-oxoacyl-[acyl-carrier-protein] reductase (n-C10:0) (EC 1.1.1.100), encoded by HMPREF0984_RS09845 or HMPREF0984_RS01740 or HMPREF0984_RS11385. MetaNetX MNXR68183.
- 10-methyl-undecanoyl-ACP + proton + Malonyl-[acyl-carrier protein] → 12-methyl-3-oxo-tridecanoyl-ACP + acyl carrier protein + Carbon dioxide in the cytosol. 10-methyl-undecanoyl-ACPmalonyl-[acyl-carrier-protein] C-acyltransferase (decarboxylating) (EC 2.3.1.41), encoded by HMPREF0984_RS01720 and HMPREF0984_RS01745. MetaNetX MNXR47572.
- 12-methyl-3-oxo-tridecanoyl-ACP + proton + Nicotinamide adenine dinucleotide phosphate - reduced ⇌ 12-methyl-3-hydroxy-tridecanoyl-ACP + Nicotinamide adenine dinucleotide phosphate in the cytosol. 12-methyl-3-oxo-tridecanoyl-ACPNADP+ oxidoreductase (EC 1.1.1.100), encoded by HMPREF0984_RS11385 or HMPREF0984_RS01740 or HMPREF0984_RS09845. MetaNetX MNXR27700.
- 11-methyl-dodecanoyl-ACP + proton + Malonyl-[acyl-carrier protein] → 13-methyl-3-oxo-tetra-decanoyl-ACP + acyl carrier protein + Carbon dioxide in the cytosol. 11-methyl-dodecanoyl-ACPmalonyl-[acyl-carrier-protein] C-acyltransferase (decarboxylating) (EC 2.3.1.41), encoded by HMPREF0984_RS01720 and HMPREF0984_RS01745. MetaNetX MNXR47565.
- 13-methyl-3-oxo-tetra-decanoyl-ACP + proton + Nicotinamide adenine dinucleotide phosphate - reduced ⇌ 13-methyl-3-hydroxy-tetra-decanoyl-ACP + Nicotinamide adenine dinucleotide phosphate in the cytosol. 13-methyl-3-oxo-tetra-decanoyl-ACPNADP+ oxidoreductase (EC 1.1.1.100), encoded by HMPREF0984_RS01740 or HMPREF0984_RS09845 or HMPREF0984_RS11385. MetaNetX MNXR27675.
- 13-methyl-3-hydroxy-tetra-decanoyl-ACP → 13-methyl-trans-tetra-dec-2-enoyl-ACP + Water in the cytosol. 13-methyl-3-hydroxy-tetra-decanoyl-ACP hydro-lyase (EC 4.2.1.59), no gene assigned. MetaNetX MNXR27676.
- 13-methyl-trans-tetra-dec-2-enoyl-ACP + proton + Nicotinamide adenine dinucleotide - reduced → 13-methyl-tetra-decanoyl-ACP + Nicotinamide adenine dinucleotide in the cytosol. 13-methyl-trans-tetra-dec-2-enoyl-ACPNAD+ oxidoreductase (A-specific) (EC 1.3.1.9), no gene assigned. MetaNetX MNXR27717.
- 13-methyl-tetra-decanoyl-ACP + proton + Malonyl-[acyl-carrier protein] → 15-methyl-3-oxo-hexa-decanoyl-ACP + acyl carrier protein + Carbon dioxide in the cytosol. 13-methyl-tetra-decanoyl-ACPmalonyl-[acyl-carrier-protein] C-acyltransferase (decarboxylating) (EC 2.3.1.41), encoded by HMPREF0984_RS01720 and HMPREF0984_RS01745. MetaNetX MNXR47566.
- 15-methyl-3-oxo-hexa-decanoyl-ACP + proton + Nicotinamide adenine dinucleotide phosphate - reduced ⇌ 15-methyl-3-hydroxy-hexa-decanoyl-ACP + Nicotinamide adenine dinucleotide phosphate in the cytosol. 15-methyl-3-oxo-hexa-decanoyl-ACPNADP+ oxidoreductase (EC 1.1.1.100), encoded by HMPREF0984_RS01740 or HMPREF0984_RS09845 or HMPREF0984_RS11385. MetaNetX MNXR27679.
- 15-methyl-3-hydroxy-hexa-decanoyl-ACP → 15-methyl-trans-hexa-dec-2-enoyl-ACP + Water in the cytosol. 15-methyl-3-hydroxy-hexa-decanoyl-ACP hydro-lyase (EC 4.2.1.59), no gene assigned. MetaNetX MNXR27680.
- 15-methyl-trans-hexa-dec-2-enoyl-ACP + proton + Nicotinamide adenine dinucleotide phosphate - reduced → 15-methyl-hexa-decanoyl-ACP + Nicotinamide adenine dinucleotide phosphate in the cytosol. 15mtpalm2eACP[c][e]:nad[c]P+ oxidoreductase (A-specific) (EC 1.3.1.10), no gene assigned. MetaNetX MNXR27681.
- Decanoyl-ACP (n-C10:0ACP) + proton + Malonyl-[acyl-carrier protein] → 3-Oxododecanoyl-[acyl-carrier protein] + acyl carrier protein + Carbon dioxide in the cytosol. 3-oxoacyl-[acyl-carrier-protein] synthase (n-C12:0) (EC 2.3.1.41), encoded by HMPREF0984_RS01745 and HMPREF0984_RS01720. MetaNetX MNXR81381.
- 3-Oxododecanoyl-[acyl-carrier protein] + proton + Nicotinamide adenine dinucleotide phosphate - reduced ⇌ (R)-3-Hydroxydodecanoyl-[acyl-carrier protein] + Nicotinamide adenine dinucleotide phosphate in the cytosol. 3-oxoacyl-[acyl-carrier-protein] reductase (n-C12:0) (EC 1.1.1.100), encoded by HMPREF0984_RS09845 or HMPREF0984_RS01740 or HMPREF0984_RS11385. MetaNetX MNXR68184.
- 12-methyl-tridecanoyl-ACP + proton + Malonyl-[acyl-carrier protein] → 14-methyl-3-oxo-pentadecanoyl-ACP + acyl carrier protein + Carbon dioxide in the cytosol. 12-methyl-tridecanoyl-ACPmalonyl-[acyl-carrier-protein] C-acyltransferase (decarboxylating) (EC 2.3.1.41), encoded by HMPREF0984_RS01720 and HMPREF0984_RS01745. MetaNetX MNXR47573.
- 14-methyl-3-oxo-pentadecanoyl-ACP + proton + Nicotinamide adenine dinucleotide phosphate - reduced ⇌ 14-methyl-3-hydroxy-pentadecanoyl-ACP + Nicotinamide adenine dinucleotide phosphate in the cytosol. 14-methyl-3-oxo-pentadecanoyl-ACPNADP+ oxidoreductase (EC 1.1.1.100), encoded by HMPREF0984_RS11385 or HMPREF0984_RS09845 or HMPREF0984_RS01740. MetaNetX MNXR27704.
- proton + Malonyl-[acyl-carrier protein] + Myristoyl-ACP (n-C14:0ACP) → 3-Oxohexadecanoyl-[acyl-carrier protein] + acyl carrier protein + Carbon dioxide in the cytosol. 3-oxoacyl-[acyl-carrier-protein] synthase (n-C16:0) (EC 2.3.1.41), encoded by HMPREF0984_RS01745 and HMPREF0984_RS01720. MetaNetX MNXR81383.
- 3-Oxohexadecanoyl-[acyl-carrier protein] + proton + Nicotinamide adenine dinucleotide phosphate - reduced ⇌ R-3-hydroxypalmitoyl-[acyl-carrier protein] + Nicotinamide adenine dinucleotide phosphate in the cytosol. 3-oxoacyl-[acyl-carrier-protein] reductase (n-C16:0) (EC 1.1.1.100), encoded by HMPREF0984_RS11385 or HMPREF0984_RS01740 or HMPREF0984_RS09845. MetaNetX MNXR68186.
- proton + Malonyl-[acyl-carrier protein] + Palmitoyl-ACP (n-C16:0ACP) → 3-Oxooctadecanoyl-[acyl-carrier protein] + acyl carrier protein + Carbon dioxide in the cytosol. 3-oxoacyl-[acyl-carrier-protein] synthase (n-C18:0) (EC 2.3.1.41), encoded by HMPREF0984_RS01745 and HMPREF0984_RS01720. MetaNetX MNXR79893.
- 3-Oxooctadecanoyl-[acyl-carrier protein] + proton + Nicotinamide adenine dinucleotide phosphate - reduced ⇌ (R)-3-Hydroxyoctadecanoyl-[acyl-carrier protein] + Nicotinamide adenine dinucleotide phosphate in the cytosol. 3-oxoacyl-[acyl-carrier-protein] reductase (n-C18:0) (EC 1.1.1.100), encoded by HMPREF0984_RS11385 or HMPREF0984_RS09845 or HMPREF0984_RS01740. MetaNetX MNXR27735.
- 2-methylpropionyl-ACP,isobutyryl-ACP + proton + Malonyl-[acyl-carrier protein] → 4-methyl-3-oxo-pentanoyl-ACP + acyl carrier protein + Carbon dioxide in the cytosol. 2-methylpropionyl-ACPmalonyl-[acyl-carrier-protein] C-acyltransferase (decarboxylating) (EC 2.3.1.41), encoded by HMPREF0984_RS01745 and HMPREF0984_RS01720. MetaNetX MNXR47568.
- 4-methyl-3-oxo-pentanoyl-ACP + proton + Nicotinamide adenine dinucleotide phosphate - reduced ⇌ 4-methyl-3-hydroxy-pentanoyl-ACP + Nicotinamide adenine dinucleotide phosphate in the cytosol. 4-methyl-3-oxo-pentanoyl-ACPNADP+ oxidoreductase (EC 1.1.1.100), encoded by HMPREF0984_RS01740 or HMPREF0984_RS09845 or HMPREF0984_RS11385. MetaNetX MNXR27684.
- 3-methylbutanoyl-ACP,isovaleryl-ACP + proton + Malonyl-[acyl-carrier protein] → 5-methyl-3-oxo-hexanoyl-ACP + acyl carrier protein + Carbon dioxide in the cytosol. 3-methylbutanoyl-ACPmalonyl-[acyl-carrier-protein] C-acyltransferase (decarboxylating) (EC 2.3.1.41), encoded by HMPREF0984_RS01745 and HMPREF0984_RS01720. MetaNetX MNXR47561.
- 5-methyl-3-oxo-hexanoyl-ACP + proton + Nicotinamide adenine dinucleotide phosphate - reduced ⇌ 5-methyl-3-hydroxy-hexanoyl-ACP + Nicotinamide adenine dinucleotide phosphate in the cytosol. 5-methyl-3-oxo-hexanoyl-ACPNADP+ oxidoreductase (EC 1.1.1.100), encoded by HMPREF0984_RS11385 or HMPREF0984_RS01740 or HMPREF0984_RS09845. MetaNetX MNXR27659.
- 5-methyl-3-hydroxy-hexanoyl-ACP → 5-methyl-trans-hex-2-enoyl-ACP + Water in the cytosol. 5-methyl-3-hydroxy-hexanoyl-ACP hydro-lyase (EC 4.2.1.59), no gene assigned. MetaNetX MNXR27660.
- 5-methyl-trans-hex-2-enoyl-ACP + proton + Nicotinamide adenine dinucleotide phosphate - reduced → 5-methyl-hexanoyl-ACP + Nicotinamide adenine dinucleotide phosphate in the cytosol. 5mthex2eACP[c][e]:nad[c]P+ oxidoreductase (A-specific) (EC 1.3.1.10), no gene assigned. MetaNetX MNXR27661.
- 5-methyl-hexanoyl-ACP + proton + Malonyl-[acyl-carrier protein] → 7-methyl-3-oxo-octanoyl-ACP + acyl carrier protein + Carbon dioxide in the cytosol. 5-methyl-hexanoyl-ACPmalonyl-[acyl-carrier-protein] C-acyltransferase (decarboxylating) (EC 2.3.1.41), encoded by HMPREF0984_RS01745 and HMPREF0984_RS01720. MetaNetX MNXR47562.
- 7-methyl-3-oxo-octanoyl-ACP + proton + Nicotinamide adenine dinucleotide phosphate - reduced ⇌ 7-methyl-3-hydroxy-octanoyl-ACP + Nicotinamide adenine dinucleotide phosphate in the cytosol. 7-methyl-3-oxo-octanoyl-ACPNADP+ oxidoreductase (EC 1.1.1.100), encoded by HMPREF0984_RS11385 or HMPREF0984_RS01740 or HMPREF0984_RS09845. MetaNetX MNXR27663.
- 7-methyl-3-hydroxy-octanoyl-ACP → 7-methyl-trans-oct-2-enoyl-ACP + Water in the cytosol. 7-methyl-3-hydroxy-octanoyl-ACP hydro-lyase (EC 4.2.1.59), no gene assigned. MetaNetX MNXR27664.
- 7-methyl-trans-oct-2-enoyl-ACP + proton + Nicotinamide adenine dinucleotide phosphate - reduced → 7-methyl-octanoyl-ACP + Nicotinamide adenine dinucleotide phosphate in the cytosol. 7mtoct2eACP[c][e]:nad[c]P+ oxidoreductase (A-specific) (EC 1.3.1.10), no gene assigned. MetaNetX MNXR27665.
- 7-methyl-octanoyl-ACP + proton + Malonyl-[acyl-carrier protein] → 9-methyl-3-oxo-decanoyl-ACP + acyl carrier protein + Carbon dioxide in the cytosol. 7-methyl-octanoyl-ACPmalonyl-[acyl-carrier-protein] C-acyltransferase (decarboxylating) (EC 2.3.1.41), encoded by HMPREF0984_RS01745 and HMPREF0984_RS01720. MetaNetX MNXR47563.
- 9-methyl-3-oxo-decanoyl-ACP + proton + Nicotinamide adenine dinucleotide phosphate - reduced ⇌ 9-methyl-3-hydroxy-decanoyl-ACP + Nicotinamide adenine dinucleotide phosphate in the cytosol. 9-methyl-3-oxo-decanoyl-ACPNADP+ oxidoreductase (EC 1.1.1.100), encoded by HMPREF0984_RS09845 or HMPREF0984_RS01740 or HMPREF0984_RS11385. MetaNetX MNXR27667.
- 9-methyl-3-hydroxy-decanoyl-ACP → 9-methyl-trans-dec-2-enoyl-ACP + Water in the cytosol. 9-methyl-3-hydroxy-decanoyl-ACP hydro-lyase (EC 4.2.1.59), no gene assigned. MetaNetX MNXR27668.
- 9-methyl-trans-dec-2-enoyl-ACP + proton + Nicotinamide adenine dinucleotide - reduced → 9-methyl-decanoyl-ACP + Nicotinamide adenine dinucleotide in the cytosol. 9-methyl-trans-dec-2-enoyl-ACPNAD+ oxidoreductase (A-specific) (EC 1.3.1.9), no gene assigned. MetaNetX MNXR27715.
- 9-methyl-decanoyl-ACP + proton + Malonyl-[acyl-carrier protein] → 11-methyl-3-oxo-dodecanoyl-ACP + acyl carrier protein + Carbon dioxide in the cytosol. 9-methyl-decanoyl-ACPmalonyl-[acyl-carrier-protein] C-acyltransferase (decarboxylating) (EC 2.3.1.41), encoded by HMPREF0984_RS01745 and HMPREF0984_RS01720. MetaNetX MNXR47564.
- 11-methyl-3-oxo-dodecanoyl-ACP + proton + Nicotinamide adenine dinucleotide phosphate - reduced ⇌ 11-methyl-3-hydroxy-dodecanoyl-ACP + Nicotinamide adenine dinucleotide phosphate in the cytosol. 11-methyl-3-oxo-dodecanoyl-ACPNADP+ oxidoreductase (EC 1.1.1.100), encoded by HMPREF0984_RS09845 or HMPREF0984_RS01740 or HMPREF0984_RS11385. MetaNetX MNXR27671.
- 11-methyl-3-hydroxy-dodecanoyl-ACP → 11-methyl-trans-dodec-2-enoyl-ACP + Water in the cytosol. 11-methyl-3-hydroxy-dodecanoyl-ACP hydro-lyase (EC 4.2.1.59), no gene assigned. MetaNetX MNXR27672.
- 11-methyl-trans-dodec-2-enoyl-ACP + proton + Nicotinamide adenine dinucleotide - reduced → 11-methyl-dodecanoyl-ACP + Nicotinamide adenine dinucleotide in the cytosol. 11-methyl-trans-dodec-2-enoyl-ACPNAD+ oxidoreductase (A-specific) (EC 1.3.1.9), no gene assigned. MetaNetX MNXR27716.
- 2-methylbutanoyl-ACP,2-methylbutyryl-ACP + proton + Malonyl-[acyl-carrier protein] → 4-methyl-3-oxo-hexanoyl-ACP + acyl carrier protein + Carbon dioxide in the cytosol. 4-methyl-3-oxo-hexanoyl-ACPmalonyl-[acyl-carrier-protein] C-acyltransferase (decarboxylating) (EC 2.3.1.41), encoded by HMPREF0984_RS01745 and HMPREF0984_RS01720. MetaNetX MNXR47554.
- 4-methyl-3-oxo-hexanoyl-ACP + proton + Nicotinamide adenine dinucleotide phosphate - reduced ⇌ 4-methyl-3-hydroxy-hexanoyl-ACP + Nicotinamide adenine dinucleotide phosphate in the cytosol. 4-methyl-3-oxo-hexanoyl-ACPNADP+ oxidoreductase (EC 1.1.1.100), encoded by HMPREF0984_RS11385 or HMPREF0984_RS09845 or HMPREF0984_RS01740. MetaNetX MNXR27634.
- 4-methyl-3-hydroxy-hexanoyl-ACP → 4-methyl-trans-hex-2-enoyl-ACP + Water in the cytosol. 4-methyl-3-hydroxy-hexanoyl-ACP hydro-lyase (EC 4.2.1.59), no gene assigned. MetaNetX MNXR27635.
- 4-methyl-trans-hex-2-enoyl-ACP + proton + Nicotinamide adenine dinucleotide phosphate - reduced → 4-methyl-hexanoyl-ACP + Nicotinamide adenine dinucleotide phosphate in the cytosol. 4mthex2eACP[c][e]:nad[c]P+ oxidoreductase (A-specific) (EC 1.3.1.10), no gene assigned. MetaNetX MNXR27636.
- 4-methyl-hexanoyl-ACP + proton + Malonyl-[acyl-carrier protein] → 6-methyl-3-oxo-octanoyl-ACP + acyl carrier protein + Carbon dioxide in the cytosol. 4-methyl-hexanoyl-ACPmalonyl-[acyl-carrier-protein] C-acyltransferase (decarboxylating) (EC 2.3.1.41), encoded by HMPREF0984_RS01720 and HMPREF0984_RS01745. MetaNetX MNXR47555.
- 6-methyl-3-oxo-octanoyl-ACP + proton + Nicotinamide adenine dinucleotide phosphate - reduced ⇌ 6-methyl-3-hydroxy-octanoyl-ACP + Nicotinamide adenine dinucleotide phosphate in the cytosol. 6-methyl-3-oxo-octanoyl-ACPNADP+ oxidoreductase (EC 1.1.1.100), encoded by HMPREF0984_RS09845 or HMPREF0984_RS01740 or HMPREF0984_RS11385. MetaNetX MNXR27638.
- 6-methyl-3-hydroxy-octanoyl-ACP → 6-methyl-trans-oct-2-enoyl-ACP + Water in the cytosol. 6-methyl-3-hydroxy-octanoyl-ACP hydro-lyase (EC 4.2.1.59), no gene assigned. MetaNetX MNXR27639.
- 6-methyl-trans-oct-2-enoyl-ACP + proton + Nicotinamide adenine dinucleotide - reduced → 6-methyl-octanoyl-ACP + Nicotinamide adenine dinucleotide in the cytosol. 6-methyl-trans-oct-2-enoyl-ACPNAD+ oxidoreductase (A-specific) (EC 1.3.1.9), no gene assigned. MetaNetX MNXR27708.
- 6-methyl-octanoyl-ACP + proton + Malonyl-[acyl-carrier protein] → 8-methyl-3-oxo-decanoyl-ACP + acyl carrier protein + Carbon dioxide in the cytosol. 6-methyl-octanoyl-ACPmalonyl-[acyl-carrier-protein] C-acyltransferase (decarboxylating) (EC 2.3.1.41), encoded by HMPREF0984_RS01745 and HMPREF0984_RS01720. MetaNetX MNXR47556.
- 8-methyl-3-oxo-decanoyl-ACP + proton + Nicotinamide adenine dinucleotide phosphate - reduced ⇌ 8-methyl-3-hydroxy-decanoyl-ACP + Nicotinamide adenine dinucleotide phosphate in the cytosol. 8-methyl-3-oxo-decanoyl-ACPNADP+ oxidoreductase (EC 1.1.1.100), encoded by HMPREF0984_RS11385 or HMPREF0984_RS01740 or HMPREF0984_RS09845. MetaNetX MNXR27642.
- 8-methyl-3-hydroxy-decanoyl-ACP → 8-methyl-trans-dec-2-enoyl-ACP + Water in the cytosol. 8-methyl-3-hydroxy-decanoyl-ACP hydro-lyase (EC 4.2.1.59), no gene assigned. MetaNetX MNXR27643.
- 8-methyl-trans-dec-2-enoyl-ACP + proton + Nicotinamide adenine dinucleotide - reduced → 8-methyl-decanoyl-ACP + Nicotinamide adenine dinucleotide in the cytosol. 8-methyl-trans-dec-2-enoyl-ACPNAD+ oxidoreductase (A-specific) (EC 1.3.1.9), no gene assigned. MetaNetX MNXR27709.
- 8-methyl-decanoyl-ACP + proton + Malonyl-[acyl-carrier protein] → 10-methyl-3-oxo-dodecanoyl-ACP + acyl carrier protein + Carbon dioxide in the cytosol. 8-methyl-decanoyl-ACPmalonyl-[acyl-carrier-protein] C-acyltransferase (decarboxylating) (EC 2.3.1.41), encoded by HMPREF0984_RS01720 and HMPREF0984_RS01745. MetaNetX MNXR47557.
- 10-methyl-3-oxo-dodecanoyl-ACP + proton + Nicotinamide adenine dinucleotide phosphate - reduced ⇌ 10-methyl-3-hydroxy-dodecanoyl-ACP + Nicotinamide adenine dinucleotide phosphate in the cytosol. 10-methyl-3-oxo-dodecanoyl-ACPNADP+ oxidoreductase (EC 1.1.1.100), encoded by HMPREF0984_RS11385 or HMPREF0984_RS09845 or HMPREF0984_RS01740. MetaNetX MNXR27646.
- 4-methyl-pentanoyl-ACP + proton + Malonyl-[acyl-carrier protein] → 6-methyl-3-oxo-heptanoyl-ACP + acyl carrier protein + Carbon dioxide in the cytosol. 4-methyl-pentanoyl-ACPmalonyl-[acyl-carrier-protein] C-acyltransferase (decarboxylating) (EC 2.3.1.41), encoded by HMPREF0984_RS01745 and HMPREF0984_RS01720. MetaNetX MNXR47569.
- 6-methyl-3-oxo-heptanoyl-ACP + proton + Nicotinamide adenine dinucleotide phosphate - reduced ⇌ 6-methyl-3-hydroxy-heptanoyl-ACP + Nicotinamide adenine dinucleotide phosphate in the cytosol. 6-methyl-3-oxo-heptanoyl-ACPNADP+ oxidoreductase (EC 1.1.1.100), encoded by HMPREF0984_RS11385 or HMPREF0984_RS01740 or HMPREF0984_RS09845. MetaNetX MNXR27688.
- Butyryl-ACP (n-C4:0ACP) + proton + Malonyl-[acyl-carrier protein] → 3-Oxohexanoyl-[acyl-carrier protein] + acyl carrier protein + Carbon dioxide in the cytosol. 3-oxoacyl-[acyl-carrier-protein] synthase (n-C6:0) (EC 2.3.1.41), encoded by HMPREF0984_RS01720 and HMPREF0984_RS01745. MetaNetX MNXR81385.
- 3-Oxohexanoyl-[acyl-carrier protein] + proton + Nicotinamide adenine dinucleotide phosphate - reduced ⇌ (R)-3-Hydroxyhexanoyl-[acyl-carrier protein] + Nicotinamide adenine dinucleotide phosphate in the cytosol. 3-oxoacyl-[acyl-carrier-protein] reductase (n-C6:0) (EC 1.1.1.100), encoded by HMPREF0984_RS01740 or HMPREF0984_RS09845 or HMPREF0984_RS11385. MetaNetX MNXR68190.
- 6-methyl-heptanoyl-ACP + proton + Malonyl-[acyl-carrier protein] → 8-methyl-3-oxo-nonanoyl-ACP + acyl carrier protein + Carbon dioxide in the cytosol. 6-methyl-heptanoyl-ACPmalonyl-[acyl-carrier-protein] C-acyltransferase (decarboxylating) (EC 2.3.1.41), encoded by HMPREF0984_RS01745 and HMPREF0984_RS01720. MetaNetX MNXR47570.
- 8-methyl-3-oxo-nonanoyl-ACP + proton + Nicotinamide adenine dinucleotide phosphate - reduced ⇌ 8-methyl-3-hydroxy-nonanoyl-ACP + Nicotinamide adenine dinucleotide phosphate in the cytosol. 8-methyl-3-oxo-nonanoyl-ACPNADP+ oxidoreductase (EC 1.1.1.100), encoded by HMPREF0984_RS11385 or HMPREF0984_RS09845 or HMPREF0984_RS01740. MetaNetX MNXR27692.
- proton + Hexanoyl-ACP (n-C6:0ACP) + Malonyl-[acyl-carrier protein] → 3-Oxooctanoyl-[acyl-carrier protein] + acyl carrier protein + Carbon dioxide in the cytosol. 3-oxoacyl-[acyl-carrier-protein] synthase (n-C8:0) (EC 2.3.1.41), encoded by HMPREF0984_RS01745 and HMPREF0984_RS01720. MetaNetX MNXR81386.
- 3-Oxooctanoyl-[acyl-carrier protein] + proton + Nicotinamide adenine dinucleotide phosphate - reduced ⇌ (R)-3-Hydroxyoctanoyl-[acyl-carrier protein] + Nicotinamide adenine dinucleotide phosphate in the cytosol. 3-oxoacyl-[acyl-carrier-protein] reductase (n-C8:0) (EC 1.1.1.100), encoded by HMPREF0984_RS01740 or HMPREF0984_RS09845 or HMPREF0984_RS11385. MetaNetX MNXR68191.
- 8-methyl-nonanoyl-ACP + proton + Malonyl-[acyl-carrier protein] → 10-methyl-3-oxo-undecanoyl-ACP + acyl carrier protein + Carbon dioxide in the cytosol. 8-methyl-nonanoyl-ACPmalonyl-[acyl-carrier-protein] C-acyltransferase (decarboxylating) (EC 2.3.1.41), encoded by HMPREF0984_RS01745 and HMPREF0984_RS01720. MetaNetX MNXR47571.
- 10-methyl-3-oxo-undecanoyl-ACP + proton + Nicotinamide adenine dinucleotide phosphate - reduced ⇌ 10-methyl-3-hydroxy-undecanoyl-ACP + Nicotinamide adenine dinucleotide phosphate in the cytosol. 10-methyl-3-oxo-undecanoyl-ACPNADP+ oxidoreductase (EC 1.1.1.100), encoded by HMPREF0984_RS09845 or HMPREF0984_RS01740 or HMPREF0984_RS11385. MetaNetX MNXR27696.
- Acetyl-ACP + proton + Malonyl-[acyl-carrier protein] → acyl carrier protein + Acetoacetyl-ACP + Carbon dioxide in the cytosol. beta-ketoacyl-ACP synthase (EC 2.3.1.41), encoded by HMPREF0984_RS01745 and HMPREF0984_RS01720. MetaNetX MNXR83172.
- Acetoacetyl-ACP + proton + Nicotinamide adenine dinucleotide phosphate - reduced ⇌ (3R)-3-Hydroxyacyl-[acyl-carrier protein] + Nicotinamide adenine dinucleotide phosphate in the cytosol. 3-oxoacyl-[acyl-carrier-protein] reductase (n-C4:0) (EC 1.1.1.100), encoded by HMPREF0984_RS09845 or HMPREF0984_RS01740 or HMPREF0984_RS11385. MetaNetX MNXR74285.

Genes: HMPREF0984_RS09845, HMPREF0984_RS01740, HMPREF0984_RS11385, HMPREF0984_RS01720, HMPREF0984_RS01745, HMPREF0984_RS06095, HMPREF0984_RS09390, HMPREF0984_RS06100